Tricarboxylic acid cycle in Staphylothermus marinus F1

Class: Carbohydrate metabolism. Proteins placed by automatic annotation (unreviewed entries).

Sub-pathway: succinate from succinyl-CoA (ligase route)
Step 1 of 1: succinate--CoA ligase (ADP-forming) (EC 6.2.1.5); succinate--CoA ligase (GDP-forming) (EC 6.2.1.4). Genes: sucD (Smar_0471, A3DLS0)
  succinate + ATP + CoA = succinyl-CoA + ADP + phosphate [RHEA:17661]
  GTP + succinate + CoA = succinyl-CoA + GDP + phosphate [RHEA:22120]
